# Cellular respiration > tricarboxylic acid cycle > citrate synthase

Organism: Setaria viridis
Source: MapMan bin assignment (PLAZA 5.0)

Genes assigned to this bin (1):
- LOC117862245 (citrate synthase 4, mitochondrial)

Identifier: 2.3.1
Parent bin: Cellular respiration > tricarboxylic acid cycle
